IMP biosynthesis via de novo pathway in Chromatium okenii

Class: Purine metabolism. Proteins placed by automatic annotation (unreviewed entries).

Sub-pathway: N(1)-(5-phospho-D-ribosyl)glycinamide from 5-phospho-alpha-D-ribose 1-diphosphate
Step 1 of 2: amidophosphoribosyltransferase (EC 2.4.2.14). Genes: purF (CXB77_03955, A0A2S7XTR3)
  5-phospho-beta-D-ribosylamine + L-glutamate + diphosphate = 5-phospho-alpha-D-ribose 1-diphosphate + L-glutamine + H2O [RHEA:14905]

Sub-pathway: N(2)-formyl-N(1)-(5-phospho-D-ribosyl)glycinamide from N(1)-(5-phospho-D-ribosyl)glycinamide (10-formyl THF route)
Step 1 of 1: phosphoribosylglycinamide formyltransferase 1 (EC 2.1.2.2). Genes: purN (CXB77_13855, A0A2S7XPL1)
  N(1)-(5-phospho-beta-D-ribosyl)glycinamide + (6R)-10-formyltetrahydrofolate = N(2)-formyl-N(1)-(5-phospho-beta-D-ribosyl)glycinamide + (6S)-5,6,7,8-tetrahydrofolate + H(+) [RHEA:15053]

Sub-pathway: 5-amino-1-(5-phospho-D-ribosyl)imidazole from N(2)-formyl-N(1)-(5-phospho-D-ribosyl)glycinamide
Step 2 of 2: phosphoribosylformylglycinamidine cyclo-ligase (EC 6.3.3.1). Genes: purM (CXB77_00670, A0A2S7XV23)
  2-formamido-N(1)-(5-O-phospho-beta-D-ribosyl)acetamidine + ATP = 5-amino-1-(5-phospho-beta-D-ribosyl)imidazole + ADP + phosphate + H(+) [RHEA:23032]

Sub-pathway: 5-amino-1-(5-phospho-D-ribosyl)imidazole-4-carboxylate from 5-amino-1-(5-phospho-D-ribosyl)imidazole (N5-CAIR route)
Step 2 of 2: 5-(carboxyamino)imidazole ribonucleotide mutase (EC 5.4.99.18). Genes: purE (CXB77_12705, A0A2S7XNY7)
  5-carboxyamino-1-(5-phospho-D-ribosyl)imidazole + H(+) = 5-amino-1-(5-phospho-D-ribosyl)imidazole-4-carboxylate [RHEA:13193]

Sub-pathway: 5-amino-1-(5-phospho-D-ribosyl)imidazole-4-carboxamide from 5-amino-1-(5-phospho-D-ribosyl)imidazole-4-carboxylate
Step 1 of 2: phosphoribosylaminoimidazolesuccinocarboxamide synthase (EC 6.3.2.6). Genes: purC (CXB77_09325, A0A2S7XQK7)
  5-amino-1-(5-phospho-D-ribosyl)imidazole-4-carboxylate + L-aspartate + ATP = (2S)-2-[5-amino-1-(5-phospho-beta-D-ribosyl)imidazole-4-carboxamido]succinate + ADP + phosphate + 2 H(+) [RHEA:22628]
